Entner-Doudoroff pathway in Algimonas arctica

Class: Carbohydrate metabolism. Proteins placed by automatic annotation (unreviewed entries).

Member: phosphogluconate dehydratase (EC 4.2.1.12). Genes: edd (GCM10009069_13010, A0A8J3G233)
  6-phospho-D-gluconate = 2-dehydro-3-deoxy-6-phospho-D-gluconate + H2O [RHEA:17277]
